S-adenosylmethioninamine biosynthesis in Sphaeramia orbicularis

Class: Amine and polyamine biosynthesis. Proteins placed by automatic annotation (unreviewed entries).

Sub-pathway: S-adenosylmethioninamine from S-adenosyl-L-methionine
Step 1 of 1: adenosylmethionine decarboxylase (EC 4.1.1.50). Genes: amd1 (A0A672YJJ0)
  S-adenosyl-L-methionine + H(+) = S-adenosyl 3-(methylsulfanyl)propylamine + CO2 [RHEA:15981]
